Gluconeogenesis in Methanosphaerula palustris E1-9c

Genome GCF_000021965.1 (Euryarchaeota); 3 of 6 orthologous groups present.

- PpsA, Phosphoenolpyruvate synthase/pyruvate phosphate dikinase (COG0574; EC 2.7.9.1;EC 2.7.9.2): MPAL_RS07140 (WP_012618077.1, 806 aa), MPAL_RS10380 (WP_236610477.1, 758 aa)
  pyruvate + phosphate + ATP = phosphoenolpyruvate + AMP + diphosphate + H(+); pyruvate + ATP + H2O = phosphoenolpyruvate + AMP + phosphate + 2 H(+)
- Fbp, Fructose-1,6-bisphosphatase (COG0158; EC 3.1.3.11): MPAL_RS04050 (WP_012617479.1, 298 aa)
  beta-D-fructose 1,6-bisphosphate + H2O = beta-D-fructose 6-phosphate + phosphate
- SuhB, Archaeal fructose-1,6-bisphosphatase (COG0483; EC 3.1.3.11): MPAL_RS11680 (WP_012618941.1, 258 aa)
  beta-D-fructose 1,6-bisphosphate + H2O = beta-D-fructose 6-phosphate + phosphate
Not found in this genome: PckA (COG1866), PckG (COG1274), FbpC (COG3855)
